One subsystem of AGORA2 Prevotella brevis ATCC 19188, a genome-scale metabolic model of Prevotella brevis ATCC 19188, version 2.01: 5 reactions and 12 genes.
Reactions are grouped by the subsystem they have in other AGORA2 strains.

reaction | equation | compartment | EC | gene rule | PMID
glutamate racemase | D-Glutamate <-> L-glutamate | cytoplasm | 5.1.1.3 | g.242253.CDS.1459 or g.242253.CDS.598 | -
Glutamine Synthetase | ATP + L-glutamate + Ammonium -> ADP + L-glutamine + H+ + phosphate | cytoplasm | 6.3.1.2 | g.242253.CDS.350 or g.242253.CDS.92 | -
glutaminase | L-glutamine + H2O -> L-glutamate + Ammonium | cytoplasm | 1.4.1.13, 1.4.7.1, 3.5.1.2, 3.5.1.38, 4.3.3.6, 6.3.4.2, 6.3.5.2, 6.3.5.4, 6.3.5.5 | g.242253.CDS.1742 | -
glutamate dehydrogenase (NADP) | L-glutamate + H2O + NADP+ <-> 2-Oxoglutarate + H+ + NADPH + Ammonium | cytoplasm | 1.4.1.4 | g.242253.CDS.652 or g.242253.CDS.1256 | -
L-Glutamate:NADP+ oxidoreductase (transaminating) | 2 L-glutamate + NADP+ <-> 2-Oxoglutarate + L-glutamine + H+ + NADPH | cytoplasm | 1.4.1.13 | (g.242253.CDS.630 or g.242253.CDS.1793) and (g.242253.CDS.1684 or g.242253.CDS.760 or g.242253.CDS.2077) | -

Genes: g.242253.CDS.350, g.242253.CDS.92, g.242253.CDS.652, g.242253.CDS.1256, g.242253.CDS.1742, g.242253.CDS.630, g.242253.CDS.1793, g.242253.CDS.1684, g.242253.CDS.760, g.242253.CDS.2077, g.242253.CDS.1459, g.242253.CDS.598

Subsystem: Glutamate metabolism